UDP-alpha-D-glucuronate biosynthesis in Bradyrhizobium pachyrhizi

Class: Nucleotide-sugar biosynthesis. Proteins placed by automatic annotation (unreviewed entries).

Sub-pathway: UDP-alpha-D-glucuronate from UDP-alpha-D-glucose
Step 1 of 1: UDP-glucose 6-dehydrogenase (EC 1.1.1.22). Genes: GPL21_28365 (A0A844SY45), GPL21_28465 (A0A844SY65)
  UDP-alpha-D-glucose + 2 NAD(+) + H2O = UDP-alpha-D-glucuronate + 2 NADH + 3 H(+) [RHEA:23596]
